DUMP biosynthesis in Burkholderia puraquae

Class: Pyrimidine metabolism. Proteins placed by automatic annotation (unreviewed entries).

Sub-pathway: dUMP from dCTP (dUTP route)
Step 1 of 2: dCTP deaminase (EC 3.5.4.13). Genes: dcd (B7G54_22980, A0A1X1PD92)
  dCTP + H2O + H(+) = dUTP + NH4(+) [RHEA:22680]
Step 2 of 2: dUTP diphosphatase (EC 3.6.1.23). Genes: dut (B7G54_22555, A0A1X1PD11)
  dUTP + H2O = dUMP + diphosphate + H(+) [RHEA:10248]
